Organism: Mycolicibacterium austroafricanum. Proteins placed by automatic annotation (unreviewed entries).

Sub-pathway: (S)-malate from isocitrate
Step 2 of 2: malate synthase (EC 2.3.3.9). Genes: glcB (AELLOGFF_03658, A0A5S9PR56)
  glyoxylate + acetyl-CoA + H2O = (S)-malate + CoA + H(+) [RHEA:18181]

Pathway: glyoxylate cycle (carbohydrate metabolism) in Mycolicibacterium austroafricanum.
